Pentose phosphate pathway in Roseivivax marinus TCYB24

Genome GCF_022410435.1 (Alphaproteobacteria); 7 of 8 orthologous groups present.

- Zwf, Glucose-6-phosphate dehydrogenase (COG0364; EC 1.1.1.49): LVO79_RS10815 (WP_240092034.1, 484 aa)
- Pgl, 6-phosphogluconolactonase (COG0363; EC 3.1.1.31): LVO79_RS10810 (WP_043842468.1, 225 aa)
- Rpe, Ribulose-5-phosphate 3-epimerase (COG0036; EC 5.1.3.1): LVO79_RS13640 (WP_240092403.1, 225 aa)
- RpiA, Ribose 5-phosphate isomerase A (COG0120; EC 5.3.1.6): LVO79_RS11860 (WP_043842225.1, 260 aa)
- RpiB, Ribose 5-phosphate isomerase B (COG0698; EC 5.3.1.6): LVO79_RS15595 (WP_240092632.1, 148 aa)
- TktA, Transketolase (COG0021; EC 2.2.1.1): LVO79_RS08405 (WP_240094112.1, 671 aa)
- TalB, Transaldolase (COG0176; EC 2.2.1.2): LVO79_RS01915 (WP_043843063.1, 217 aa)
Not found in this genome: Gnd (COG0362)
